Polyprenyl Metabolism in Mycobacterium chlorophenolicum DSM 43826
Subsystem of EMBL GEMs Mycobacterium chlorophenolicum DSM 43826, a genome-scale metabolic model of Mycobacterium chlorophenolicum DSM 43826. It holds 4 reactions and 1 gene.
The model file names no subsystems; reactions are grouped by the subsystem or pathway that their identifiers have in BiGG, VMH, KEGG or MetaCyc, so a group may be only a fragment of its pathway.

1. DCPDPS
   Farnesyl diphosphate + 7 Isopentenyl diphosphate -> 7 Diphosphate + (E,E,E,E,E,E,E,Z,Z) Decaprenyl diphosphate  (cytosol)

2. UDPDPS2
   Isopentenyl diphosphate + (E,E,E,E,E,E,E,Z,Z) Decaprenyl diphosphate -> Diphosphate + Undecaprenyl diphosphate  (cytosol)
   Genes: WP_048468389.1

3. Decaprenyl synthase (DPPS), EC 2.5.1.91
   Farnesyl diphosphate + 7 Isopentenyl diphosphate -> 7 Diphosphate + All trans Decaprenyl diphosphate  (cytosol)

4. Undecaprenyl-diphosphate synthase (UDPDPS)
   Isopentenyl diphosphate + All trans Decaprenyl diphosphate -> Diphosphate + Undecaprenyl diphosphate  (cytosol)
   Genes: WP_048468389.1